Isopentenyl diphosphate biosynthesis via mevalonate pathway in Legionella fallonii LLAP-10

Class: Isoprenoid biosynthesis. Proteins placed by automatic annotation (unreviewed entries).

Other members. Genes: LFA_1196 (A0A098G2C2), LFA_2246 (A0A098G573)
